Organism: Lachancea nothofagi CBS 11611. Proteins placed by automatic annotation (unreviewed entries).

Sub-pathway: L-leucine from 3-methyl-2-oxobutanoate
Step 2 of 4: 3-isopropylmalate dehydratase (EC 4.2.1.33). Genes: LANO_0F07448G (A0A1G4K901)
  (2R,3S)-3-isopropylmalate = (2S)-2-isopropylmalate [RHEA:32287]
Step 3 of 4: 3-isopropylmalate dehydrogenase (EC 1.1.1.85). Genes: LANO_0G14312G (A0A1G4KKI6)
  (2R,3S)-3-isopropylmalate + NAD(+) = 4-methyl-2-oxopentanoate + CO2 + NADH [RHEA:32271]

Pathway: L-leucine biosynthesis (amino-acid biosynthesis) in Lachancea nothofagi CBS 11611.
